ADP signalling through P2Y purinoceptor 1

Organism: Danio rerio
Source: Reactome R-DRE-418592; GO: platelet activation (GO:0030168)

Inferred computationally, by protein orthology, from the curated human pathway; names of forms and residue numbers follow that pathway's proteins.

Part of: Signal amplification

References, PMID: 9442040, 16466948, 11413156

Steps, following the curated links (steps without a link are placed after those that make their inputs):

(1) P2Y purinoceptor 1 activates MAP kinase p38 alpha
Equation: Homologues of MAPK14 + 2 ATP => Homologues of p-T180,Y182-MAPK14 + 2 ADP
Takes place in: cytosol
Catalysed by: G protein alpha:GTP complex [plasma membrane], GTPase activity (EC 3.6.5.-)
Where:
  Homologues of MAPK14 = any of MAPK14 (mapk14b), MAPK14 (mapk14a)
  Homologues of p-T180,Y182-MAPK14 = any of p-T180,Y182-MAPK14 (mapk14b), p-T180,Y182-MAPK14 (mapk14a)
  p-T180,Y182-MAPK14 (mapk14b): with O-phospho-L-threonine at 180, O4'-phospho-L-tyrosine at 182
  p-T180,Y182-MAPK14 (mapk14a): with O-phospho-L-threonine at 180, O4'-phospho-L-tyrosine at 182
  G protein alpha:GTP complex = complex of GTP, G-protein alpha (q/11/14/15)
  G-protein alpha (q/11/14/15) = any of GNA11 (gna14), GNA14 (gna14a), GNAQ
References, PMID: 10759852, 17307333, 18174464
Next: step 2

(2) Phosphorylation of cPLA2 by MAPK p38 alpha
Equation: PLA2G4A (pla2g4aa) [cytosol] + 2 ATP [cytosol] => p-S505,S727-PLA2G4A (pla2g4aa) [endoplasmic reticulum membrane] + 2 ADP [cytosol]
Catalysed by: Homologues of p-T180,Y182-MAPK14 [cytosol], protein serine/threonine kinase activity (EC 2.7.11.-)
Where:
  p-S505,S727-PLA2G4A (pla2g4aa): with O-phospho-L-serine at 505, O-phospho-L-serine at 727
References, PMID: 7782348, 8761473, 7592775, 8910365, 8381049, 9468497
Follows, from another pathway: Fgr may phosphorylate p38 MAPK (in Platelet sensitization by LDL)
Leads on, in another pathway, to: Phospho-cPLA2 translocates to membranes when intracellular calcium levels increase (in phospho-PLA2 pathway)

(3) Src activation following P2Y purinoceptor activation
Equation: SRC-2 => p-Y419-SRC (src)(2-536) {O4'-phospho-L-tyrosine at 419}
Takes place in: cytosol
References, PMID: 15187029

(4) P2RY1 binds ADP
Equation: ADP [extracellular region] + P2RY1 [plasma membrane] => P2RY1:ADP [plasma membrane]
Where:
  P2RY1:ADP = complex of ADP, P2RY1
References, PMID: 9364473, 8666290

Genes (8): gna14, gna14a, gnaq, mapk14a, mapk14b, p2ry1, pla2g4aa, src